Pathway: Flagellar assembly - Myroides albus
KEGG pathway mals02040
Organism: Myroides albus (Prokaryotes > Bacteria > Bacteroidota > Myroides)
Genes are placed on KEGG's reference pathway by orthology. The organism may not use every step.
Class: Cellular Processes > Cell motility

Genes
* NWE55_05675: sigma-70 family RNA polymerase sigma factor [K03086]
* rpoN (NWE55_09560): RNA polymerase factor sigma-54 [K03092]
